A KEGG organism pathway
Organism: Temperatibacter marinus (Prokaryotes > Bacteria > Alphaproteobacteria > Temperatibacter)
Genes are placed on KEGG's reference pathway by orthology. The organism may not use every step.

Genes
- QGN29_03125: CaiB/BaiF CoA-transferase family protein [K01796; EC 5.1.99.4]
- QGN29_05485: long-chain fatty acid--CoA ligase [K01897; EC 6.2.1.3]
- QGN29_10380: AMP-binding protein [K01897; EC 6.2.1.3]
- nudC (QGN29_03150): NAD(+) diphosphatase [K03426; EC 3.6.1.22]
- QGN29_07625: alanine--glyoxylate aminotransferase family protein [K00830; EC 2.6.1.44, 2.6.1.45, 2.6.1.51]
- QGN29_11395: NADP-dependent isocitrate dehydrogenase [K00031; EC 1.1.1.42]
- QGN29_03705: hydroxymethylglutaryl-CoA lyase [K01640; EC 4.1.3.4]
- QGN29_03875: hydroxymethylglutaryl-CoA lyase [K01640; EC 4.1.3.4]

Name of this pathway: Peroxisome - Temperatibacter marinus
KEGG pathway tmk04146
Class: Cellular Processes > Transport and catabolism

Peroxisomes are essential organelles that play a key role in redox signalling and lipid homeostasis. They contribute to many crucial metabolic processes such as fatty acid oxidation, biosynthesis of ether lipids and free radical detoxification. The biogenesis of peroxisomes starts with the early peroxins PEX3, PEX16 and PEX19 and proceeds via several steps. The import of membrane proteins into peroxisomes needs PEX19 for recognition, targeting and insertion via docking at PEX3. Matrix proteins in the cytosol are recognized by peroxisomal targeting signals (PTS) and transported to the docking complex at the peroxisomal membrane. Peroxisomes' deficiencies lead to severe and often fatal inherited peroxisomal disorders (PD). PDs are usually classified in two groups. The first group is disorders of peroxisome biogenesis which include Zellweger syndrome, and the second group is single peroxisomal enzyme deficiencies.
